A KEGG organism pathway
Organism: Diaphorobacter limosus (Prokaryotes > Bacteria > Betaproteobacteria > Diaphorobacter)
Genes are placed on KEGG's reference pathway by orthology. The organism may not use every step.

Genes:
  hfq (P4826_00130): (GenBank) RNA chaperone Hfq [K03666]
  trpE (P4826_14810): (GenBank) anthranilate synthase component I [K01657; EC 4.1.3.27]
  P4826_14820: aminodeoxychorismate/anthranilate synthase component II [K01658; EC 4.1.3.27]
  P4826_15730: glycosyltransferase family 2 protein [K12990; EC 2.4.1.-]
  P4826_09270: 3-deoxy-7-phosphoheptulonate synthase [K01626; EC 2.5.1.54]
  P4826_12870: 3-deoxy-7-phosphoheptulonate synthase [K01626; EC 2.5.1.54]
  flhD (P4826_00855): (GenBank) flagellar transcriptional regulator FlhD [K02403]
  flhC (P4826_00850): (GenBank) flagellar transcriptional regulator FlhC [K02402]
  kdpE (P4826_06070): (GenBank) two-component system response regulator KdpE [K07667]
  trbJ (P4826_00440): (GenBank) P-type conjugative transfer protein TrbJ [K20527; EC 7.4.2.8]
  trbB (P4826_06685): (GenBank) P-type conjugative transfer ATPase TrbB [K20527; EC 7.4.2.8]
  P4826_06680: TrbC/VirB2 family protein [K20528]
  P4826_06675: VirB3 family type IV secretion system protein [K20529]
  trbE (P4826_06670): (GenBank) conjugal transfer protein TrbE [K20530; EC 7.4.2.8]
  trbJ (P4826_06665): (GenBank) P-type conjugative transfer protein TrbJ [K20266]
  trbL (P4826_00005): (GenBank) P-type conjugative transfer protein TrbL [K07344]
  trbL (P4826_00435): (GenBank) P-type conjugative transfer protein TrbL [K07344]
  trbL (P4826_06660): (GenBank) P-type conjugative transfer protein TrbL [K07344]
  trbF (P4826_00430): (GenBank) conjugal transfer protein TrbF [K20531]
  trbF (P4826_06655): (GenBank) conjugal transfer protein TrbF [K20531]
  trbG (P4826_00015): (GenBank) P-type conjugative transfer protein TrbG [K20532]
  trbG (P4826_00425): (GenBank) P-type conjugative transfer protein TrbG [K20532]
  trbG (P4826_06650): (GenBank) P-type conjugative transfer protein TrbG [K20532]
  P4826_00020: TrbI/VirB10 family protein [K20533]
  P4826_00420: TrbI/VirB10 family protein [K20533]
  P4826_06645: TrbI/VirB10 family protein [K20533]
  P4826_01305: branched-chain amino acid ABC transporter substrate-binding protein [K01999]
  P4826_04895: branched-chain amino acid ABC transporter substrate-binding protein [K01999]
  P4826_05825: branched-chain amino acid ABC transporter substrate-binding protein [K01999]
  P4826_07590: branched-chain amino acid ABC transporter substrate-binding protein [K01999]
  P4826_07685: branched-chain amino acid ABC transporter substrate-binding protein [K01999]
  P4826_08740: ABC transporter substrate-binding protein [K01999]
  P4826_09360: ABC transporter substrate-binding protein [K01999]
  P4826_10655: ABC transporter substrate-binding protein [K01999]
  P4826_11805: ABC transporter substrate-binding protein [K01999]
  P4826_12025: ABC transporter substrate-binding protein [K01999]
  P4826_13320: ABC transporter substrate-binding protein [K01999]
  P4826_16625: ABC transporter substrate-binding protein [K01999]
  P4826_19370: ABC transporter substrate-binding protein [K01999]
  P4826_04890: branched-chain amino acid ABC transporter permease [K01997]
  livH (P4826_07595): (GenBank) high-affinity branched-chain amino acid ABC transporter permease LivH [K01997]
  P4826_07785: branched-chain amino acid ABC transporter permease [K01997]
  P4826_10645: branched-chain amino acid ABC transporter permease [K01997]
  P4826_11800: ABC transporter permease [K01997]
  P4826_13315: branched-chain amino acid ABC transporter permease [K01997]
  P4826_19375: branched-chain amino acid ABC transporter permease [K01997]
  P4826_04885: branched-chain amino acid ABC transporter permease [K01998]
  P4826_07600: high-affinity branched-chain amino acid ABC transporter permease LivM [K01998]
  P4826_07780: ABC transporter ATP-binding protein [K01998]
  P4826_10650: branched-chain amino acid ABC transporter permease [K01998]
  P4826_13310: branched-chain amino acid ABC transporter permease [K01998]
  P4826_19380: branched-chain amino acid ABC transporter permease [K01998]
  P4826_04880: ABC transporter ATP-binding protein [K01995]
  livG (P4826_07605): (GenBank) high-affinity branched-chain amino acid ABC transporter ATP-binding protein LivG [K01995]
  P4826_07775: ABC transporter ATP-binding protein [K01995]
  P4826_10640: ABC transporter ATP-binding protein [K01995]
  P4826_13305: ABC transporter ATP-binding protein [K01995]
  P4826_19360: ABC transporter ATP-binding protein [K01995]
  P4826_04875: ABC transporter ATP-binding protein [K01996]
  P4826_07610: ABC transporter ATP-binding protein [K01996]
  P4826_07770: ABC transporter ATP-binding protein [K01996]
  P4826_10660: ABC transporter ATP-binding protein [K01996]
  P4826_13300: ABC transporter ATP-binding protein [K01996]
  P4826_19365: ABC transporter ATP-binding protein [K01996]
  P4826_10215: AMP-binding protein [K01897; EC 6.2.1.3]
  P4826_10635: AMP-binding protein [K01897; EC 6.2.1.3]
  P4826_12310: AMP-binding protein [K01897; EC 6.2.1.3]
  P4826_13985: AMP-binding protein [K01897; EC 6.2.1.3]
  P4826_14075: AMP-binding protein [K01897; EC 6.2.1.3]
  P4826_14385: long-chain-fatty-acid--CoA ligase [K01897; EC 6.2.1.3]
  P4826_05160: Crp/Fnr family transcriptional regulator [K10914]
  P4826_10620: Crp/Fnr family transcriptional regulator [K10914]
  P4826_10930: cyclic nucleotide-binding domain-containing protein [K10914]
  P4826_18190: Crp/Fnr family transcriptional regulator [K10914]
  ribD (P4826_18585): (GenBank) bifunctional diaminohydroxyphosphoribosylaminopyrimidine deaminase/5-amino-6-(5-phosphoribosylamino)uracil reductase RibD [K11752; EC 3.5.4.26, 1.1.1.193]
  P4826_01250: efflux transporter outer membrane subunit [K18139]
  P4826_04455: efflux transporter outer membrane subunit [K18139]
  P4826_11165: efflux transporter outer membrane subunit [K18139]
  P4826_19505: efflux transporter outer membrane subunit [K18139]
  P4826_09935: ABC transporter substrate-binding protein [K02035]
  P4826_13090: ABC transporter substrate-binding protein [K02035]
  P4826_16530: ABC transporter substrate-binding protein [K02035]
  P4826_17375: ABC transporter substrate-binding protein [K02035]
  P4826_16535: ABC transporter permease [K02033]
  P4826_17395: ABC transporter permease [K02033]
  P4826_16545: ABC transporter permease [K02034]
  P4826_17390: ABC transporter permease [K02034]
  P4826_16550: ABC transporter ATP-binding protein [K02031]
  P4826_17385: ABC transporter ATP-binding protein [K02031]
  P4826_16555: dipeptide ABC transporter ATP-binding protein [K02032]
  P4826_17380: ATP-binding cassette domain-containing protein [K02032]
  yidC (P4826_13085): (GenBank) membrane protein insertase YidC [K03217]
  secE (P4826_11115): (GenBank) preprotein translocase subunit SecE [K03073]
  secG (P4826_17590): (GenBank) preprotein translocase subunit SecG [K03075]
  secY (P4826_14980): (GenBank) preprotein translocase subunit SecY [K03076]
  yajC (P4826_13875): (GenBank) preprotein translocase subunit YajC [K03210]
  secA (P4826_16870): (GenBank) preprotein translocase subunit SecA [K03070; EC 7.4.2.8]
  ftsY (P4826_08730): (GenBank) signal recognition particle-docking protein FtsY [K03110]
  secB (P4826_08650): (GenBank) protein-export chaperone SecB [K03071]
  ffh (P4826_09180): (GenBank) signal recognition particle protein [K03106; EC 3.6.5.4]

This pathway is Quorum sensing - Diaphorobacter limosus.
KEGG pathway dls02024
Class: Cellular Processes > Cellular community - prokaryotes
